Lanosterol biosynthesis in Rhizophagus irregularis

Class: Terpene metabolism. Proteins placed by automatic annotation (unreviewed entries).

Sub-pathway: lanosterol from farnesyl diphosphate
Step 1 of 3: squalene synthase (EC 2.5.1.21). Genes: RhiirA4_506106 (A0A2I1G7B6)
  2 (2E,6E)-farnesyl diphosphate + NADH + H(+) = squalene + 2 diphosphate + NAD(+) [RHEA:32299]
  2 (2E,6E)-farnesyl diphosphate + NADPH + H(+) = squalene + 2 diphosphate + NADP(+) [RHEA:32295]
Step 2 of 3: squalene monooxygenase (EC 1.14.14.17). Genes: RhiirA4_438043 (A0A2I1GV56)
  squalene + reduced [NADPH--hemoprotein reductase] + O2 = (S)-2,3-epoxysqualene + oxidized [NADPH--hemoprotein reductase] + H2O + H(+) [RHEA:25282]
